AGORA2 Dyadobacter beijingensis DSM 21582: Starch and sucrose metabolism
Organism: Dyadobacter beijingensis DSM 21582
20 reactions and 18 genes.

1. 1,4-beta-D-Glucan glucohydrolase (BGLA), EC 3.2.1.21
   cellobiose + H2O => 2 D-glucose  (cytosol)
   Genes: g.29596.CDS.2112 or g.29596.CDS.1301
   MetaNetX MNXR6106

2. beta-glucosidase (methyl-alpha-D-glucoside) (MADGBG), EC 3.2.1.21
   H2O + alpha-Methyl-D-glucoside <=> D-glucose + methanol  (cytosol)
   Genes: g.29596.CDS.2112
   MetaNetX MNXR94312

3. beta-glucosidase (MBDGBG), EC 3.2.1.21
   H2O + beta-Methylglucoside <=> D-glucose + methanol  (cytosol)
   Genes: g.29596.CDS.2112
   MetaNetX MNXR94313

4. Maltose phosphorylase (MLTP4), EC 2.4.1.8
   Maltose + phosphate <=> beta D-Glucose 1-phosphate + D-glucose  (cytosol)
   Genes: g.29596.CDS.84 and g.29596.CDS.84
   MetaNetX MNXR93724

5. alpha,alpha-Trehalose:orthophosphate beta-D-glucosyltransferase (TREGLUDR2), EC 2.4.1.64
   phosphate + Trehalose <=> beta D-Glucose 1-phosphate + D-glucose  (cytosol)
   Genes: g.29596.CDS.84 and g.29596.CDS.84
   MetaNetX MNXR93767

6. beta-fructofuranosidase (FFSD), EC 3.2.1.26
   H2O + Sucrose 6-phosphate => D-Fructose + D-Glucose 6-phosphate  (cytosol)
   Genes: g.29596.CDS.5835 or g.29596.CDS.1902
   MetaNetX MNXR82862

7. alpha,alpha-trehalose-phosphate synthase (UDP-forming) (TRE6PS), EC 2.4.1.15
   D-Glucose 6-phosphate + UDPglucose => H+ + alpha,alpha-Trehalose 6-phosphate + UDP  (cytosol)
   Genes: g.29596.CDS.3023
   MetaNetX MNXR69996

8. trehalose-phosphatase (TRE6PP), EC 3.1.3.12
   H2O + alpha,alpha-Trehalose 6-phosphate => phosphate + Trehalose  (cytosol)
   Genes: g.29596.CDS.3023
   MetaNetX MNXR5121

9. maltose trehalose isomerase (MTI), EC 5.4.99.16
   Trehalose <=> Maltose  (cytosol)
   Genes: (g.29596.CDS.888 or g.29596.CDS.4166) or g.29596.CDS.4967
   MetaNetX MNXR3648

10. Amylomaltase (maltotriose) (AMALT1), EC 2.4.1.25
   Maltose + maltotriose => D-glucose + Maltotetraose  (cytosol)
   Genes: g.29596.CDS.4010
   MetaNetX MNXR94163

11. Amylomaltase (maltotetraose) (AMALT2), EC 2.4.1.25
   Maltose + Maltotetraose => D-glucose + maltopentaose  (cytosol)
   Genes: g.29596.CDS.4010
   MetaNetX MNXR94164

12. Amylomaltase (maltopentaose) (AMALT3), EC 2.4.1.25
   Maltose + maltopentaose => D-glucose + Maltohexaose  (cytosol)
   Genes: g.29596.CDS.4010
   MetaNetX MNXR94165

13. Amylomaltase (maltohexaose) (AMALT4), EC 2.4.1.25
   Maltose + Maltohexaose => D-glucose + maltoheptaose  (cytosol)
   Genes: g.29596.CDS.4010
   MetaNetX MNXR94166

14. Alpha-Glucosidase (MALT), EC 3.2.1.20
   H2O + Maltose => 2 D-glucose  (cytosol)
   Genes: g.29596.CDS.3369 or (g.29596.CDS.3279 or g.29596.CDS.3986)
   KEGG R00028; MetaNetX MNXR101350

15. maltose O-acetyltransferase (MALTATr), EC 2.3.1.79
   Acetyl-CoA + Maltose <=> Acetyl-maltose + CoA  (cytosol)
   Genes: g.29596.CDS.4733
   MetaNetX MNXR3392

16. Alpha, Alpha-Trehalase (TREH), EC 3.2.1.28
   H2O + Trehalose => 2 D-glucose  (cytosol)
   Genes: g.29596.CDS.66
   KEGG R06103; MetaNetX MNXR95163

17. glycogen phosphorylase (GLCP)
   Glycogen + phosphate => D-Glucose 1-phosphate  (cytosol)
   Genes: g.29596.CDS.697
   MetaNetX MNXR93939

18. 3 phospho D glyceroyl phosphate alpha D glucose 1 phosphate 6 phosphotransferase (G16BPS)
   3-Phospho-D-glyceroyl phosphate + D-Glucose 1-phosphate <=> 3-Phospho-D-glycerate + Alpha-D-Glucose 1,6-bisphosphate  (cytosol)
   Genes: g.29596.CDS.984
   MetaNetX MNXR33785

19. Glucose-1-phosphate cytidylyltransferase (EC 2.7.7.33) (G1PCT)
   CTP + D-Glucose 1-phosphate + H+ <=> CDPglucose + Diphosphate  (cytosol)
   Genes: g.29596.CDS.2157
   MetaNetX MNXR71287

20. maltose-6-phosphate hydrolase (MALT6PH), EC 3.2.1.122
   H2O + Maltose 6-phosphate => D-Glucose 6-phosphate + D-glucose  (cytosol)
   MetaNetX MNXR93691

Genes: g.29596.CDS.4010, g.29596.CDS.2112, g.29596.CDS.1301, g.29596.CDS.5835, g.29596.CDS.1902, g.29596.CDS.984, g.29596.CDS.2157, g.29596.CDS.697, g.29596.CDS.3369, g.29596.CDS.3279, g.29596.CDS.3986, g.29596.CDS.4733, g.29596.CDS.84, g.29596.CDS.888, g.29596.CDS.4166, g.29596.CDS.4967, g.29596.CDS.3023, g.29596.CDS.66